LPS O-antigen biosynthesis in Lysobacter silvisoli

Class: Bacterial outer membrane biogenesis. Proteins placed by automatic annotation (unreviewed entries).

Member: dTDP-4-dehydrorhamnose reductase (EC 1.1.1.133). Genes: rfbD (DX914_09305, A0A371K5X0)
  dTDP-beta-L-rhamnose + NADP(+) = dTDP-4-dehydro-beta-L-rhamnose + NADPH + H(+) [RHEA:21796]
